Isopentenyl diphosphate biosynthesis via mevalonate pathway in Viridothelium virens

Class: Isoprenoid biosynthesis. Proteins placed by automatic annotation (unreviewed entries).

Sub-pathway: isopentenyl diphosphate from (R)-mevalonate
Step 1 of 3: mevalonate kinase (EC 2.7.1.36). Genes: EV356DRAFT_439498 (A0A6A6HNF4)
  (R)-mevalonate + ATP = (R)-5-phosphomevalonate + ADP + H(+) [RHEA:17065]
Step 2 of 3: phosphomevalonate kinase (EC 2.7.4.2). Genes: EV356DRAFT_495741 (A0A6A6HP96)
  (R)-5-phosphomevalonate + ATP = (R)-5-diphosphomevalonate + ADP [RHEA:16341]
Step 3 of 3: diphosphomevalonate decarboxylase (EC 4.1.1.33). Genes: EV356DRAFT_484181 (A0A6A6HBI0)
  (R)-5-diphosphomevalonate + ATP = isopentenyl diphosphate + ADP + CO2 + phosphate [RHEA:23732]
